Malonyl-CoA biosynthesis in Micromonospora coriariae

Class: Lipid metabolism. Proteins placed by automatic annotation (unreviewed entries).

Sub-pathway: malonyl-CoA from acetyl-CoA
Step 1 of 1: acetyl-CoA carboxytransferase (EC 2.1.3.15). Genes: accD (GA0070607_5578, A0A1C4XPT8)
  N(6)-carboxybiotinyl-L-lysyl-[protein] + acetyl-CoA = N(6)-biotinyl-L-lysyl-[protein] + malonyl-CoA [RHEA:54728]
